Nitrate reduction (assimilation) in Streptomyces aurantiacus JA 4570

Class: Nitrogen metabolism. Proteins placed by automatic annotation (unreviewed entries).

Member: assimilatory sulfite reductase (ferredoxin) (EC 1.8.7.1). Genes: STRAU_6890 (S3ZBT0)
  hydrogen sulfide + 6 oxidized [2Fe-2S]-[ferredoxin] + 3 H2O = sulfite + 6 reduced [2Fe-2S]-[ferredoxin] + 7 H(+) [RHEA:23132]
